Phenylalanine and tyrosine metabolism

Organism: Rattus norvegicus
Source: Reactome R-RNO-8963691; GO: aromatic amino acid metabolic process (GO:0009072)

Inferred computationally, by protein orthology, from the curated human pathway; names of forms and residue numbers follow that pathway's proteins.

Parent pathway: Amino acid and derivative metabolism
Sub-pathways:
- Phenylalanine metabolism
- Tyrosine catabolism

Genes (sub-pathways included) (11): Asrgl1, Fah, Gstz1, Hgd, Hpd, Il4i1, Kyat1, Pah, Pcbd1, Qdpr, Tat